# Lipid metabolism > phytosterol metabolism > phytosterol glycosylation > UDP-glucose:sterol glucosyltransferase

Organism: Solanum lycopersicum
Source: MapMan bin assignment (MapMan store resource 539)

Genes assigned to this bin (4):
LOC101245355, LOC101263151, LOC101266021, Solyc06g007980

Identifier: 5.5.3.1
Parent bin: Lipid metabolism > phytosterol metabolism > phytosterol glycosylation
